L-tyrosine biosynthesis in Desulfonispora thiosulfatigenes DSM 11270

Class: Amino-acid biosynthesis. Proteins placed by automatic annotation (unreviewed entries).

Sub-pathway: (4-hydroxyphenyl)pyruvate from prephenate (NAD(+) route)
Step 1 of 1: prephenate dehydrogenase (EC 1.3.1.12). Genes: SAMN00017405_0583 (A0A1W1V706)
  prephenate + NAD(+) = 3-(4-hydroxyphenyl)pyruvate + CO2 + NADH [RHEA:13869]
